Organism: Candidatus Wolbachia massiliensis. Proteins placed by automatic annotation (unreviewed entries).

Member: glycerol-3-phosphate dehydrogenase [NAD(P)(+)] (EC 1.1.1.94); glycerol-3-phosphate dehydrogenase (NAD(+)) (EC 1.1.1.8). Genes: gpsA (ID128_01140, A0A7M3U259)
  sn-glycerol 3-phosphate + NAD(+) = dihydroxyacetone phosphate + NADH + H(+) [RHEA:11092]
  sn-glycerol 3-phosphate + NADP(+) = dihydroxyacetone phosphate + NADPH + H(+) [RHEA:11096]

Pathway: glycerophospholipid metabolism (membrane lipid metabolism) in Candidatus Wolbachia massiliensis.
